PpGpp biosynthesis in Natribacillus halophilus

Class: Purine metabolism. Proteins placed by automatic annotation (unreviewed entries).

Sub-pathway: ppGpp from GTP
Step 1 of 2: GTP diphosphokinase (EC 2.7.6.5). Genes: SAMN04488123_107108 (A0A1G8P0X6)
  GTP + ATP = guanosine 3'-diphosphate 5'-triphosphate + AMP [RHEA:22088]

Not placed at a step:
Other members. Genes: SAMN04488123_10361 (A0A1G8LFG8)
